Trehalose biosynthesis in Cryptosporangium arvum DSM 44712

Class: Glycan biosynthesis. Proteins placed by automatic annotation (unreviewed entries).

Member: trehalose-phosphatase (EC 3.1.3.12). Genes: CryarDRAFT_1392 (A0A011AE67)
  alpha,alpha-trehalose 6-phosphate + H2O = alpha,alpha-trehalose + phosphate [RHEA:23420]
